# Fructose and mannose metabolism - Staphylococcus parequorum
KEGG pathway spak00051
Organism: Staphylococcus parequorum (Prokaryotes > Bacteria > Bacilli > Staphylococcus)
Genes are placed on KEGG's reference pathway by orthology. The organism may not use every step.
Only part of this genome's gene assignments is listed here.
Class: Metabolism > Carbohydrate metabolism

Reactions
  D-Fructose 6-phosphate => D-Fructose 1,6-bisphosphate. ATP + D-Fructose 6-phosphate <=> ADP + D-Fructose 1,6-bisphosphate (R00756, EC 2.7.1.11). Catalysed by 6-phosphofructokinase 1: pfkA (AAA453_07665).
  D-Glyceraldehyde 3-phosphate <=> Glycerone phosphate (R01015, EC 5.3.1.1). Catalysed by triosephosphate isomerase (TIM): tpiA (AAA453_12625).
